Cell cycle organisation > mitosis and meiosis > chromosome segregation > kinetochore proteins > NDC80 outer kinetochore complex > component MUN/SPC24
Populus trichocarpa, MapMan bin assignment (PLAZA 5.0)

Identifier: 13.3.2.3.2.4
Parent bin: Cell cycle organisation > mitosis and meiosis > chromosome segregation > kinetochore proteins > NDC80 outer kinetochore complex

Genes assigned to this bin (2):
- LOC7454603 (uncharacterized LOC7454603)
- LOC7460384 (kinetochore protein SPC24 homolog)
